Threonine and Lysine Metabolism in Shewanella loihica PV 4
Subsystem of EMBL GEMs Shewanella loihica PV 4, a genome-scale metabolic model of Shewanella loihica PV 4. It holds 13 reactions and 16 genes.
The model file names no subsystems; reactions are grouped by the subsystem or pathway that their identifiers have in BiGG, VMH, KEGG or MetaCyc, so a group may be only a fragment of its pathway.

reaction | equation | compartment | EC | gene rule | PMID
ASPK: Aspartate kinase | L-Aspartate + ATP <=> 4-Phospho-L-aspartate + ADP | cytosol | 2.7.2.4 | WP_011864327.1 or WP_011864585.1 or WP_011864883.1 | -
ASAD: Aspartate-semialdehyde dehydrogenase | L-Aspartate 4-semialdehyde + NADP+ + Phosphate <=> 4-Phospho-L-aspartate + H+ + NADPH | cytosol | 1.2.1.11 | WP_011866105.1 | -
ATHRDHr: L-allo-threonine dehydrogenase | L-Allo-threonine + NADP+ <=> L-2-Amino-3-oxobutanoate + H+ + NADPH | cytosol | 1.1.1.381 | WP_011867211.1 | -
HSDy: Homoserine dehydrogenase (NADPH) | L-Homoserine + NADP+ <=> L-Aspartate 4-semialdehyde + H+ + NADPH | cytosol | 1.1.1.3 | WP_011864327.1 or WP_011864883.1 | -
DHDPS: Dihydrodipicolinate synthase | L-Aspartate 4-semialdehyde + Pyruvate => 2,3-Dihydrodipicolinate + H+ + 2 H2O | cytosol | - | WP_011865646.1 or WP_011866159.1 | -
DHDPRy: Dihydrodipicolinate reductase (NADPH) | 2,3-Dihydrodipicolinate + H+ + NADPH => NADP+ + 2,3,4,5-Tetrahydrodipicolinate | cytosol | 1.3.1.26 | WP_011866637.1 | -
THDPS: Tetrahydrodipicolinate succinylase | H2O + Succinyl-CoA + 2,3,4,5-Tetrahydrodipicolinate => CoA + N-Succinyl-2-L-amino-6-oxoheptanedioate | cytosol | 2.3.1.117 | WP_011866435.1 | -
SDPTA: Succinyldiaminopimelate transaminase | 2-Oxoglutarate + N-Succinyl-LL-2,6-diaminoheptanedioate <=> L-Glutamate + N-Succinyl-2-L-amino-6-oxoheptanedioate | cytosol | 2.6.1.17 | WP_011864384.1 | -
HSK: Homoserine kinase | ATP + L-Homoserine => ADP + H+ + O-Phospho-L-homoserine | cytosol | 2.7.1.39 | WP_011864884.1 | -
THRS: Threonine synthase | H2O + O-Phospho-L-homoserine => Phosphate + L-Threonine | cytosol | 4.2.3.1 | WP_011864885.1 | -
SDPDS: Succinyl-diaminopimelate desuccinylase | H2O + N-Succinyl-LL-2,6-diaminoheptanedioate => LL-2,6-Diaminoheptanedioate + Succinate | cytosol | 3.5.1.18 | WP_011865660.1 or WP_011865958.1 | -
DAPE: Diaminopimelate epimerase | LL-2,6-Diaminoheptanedioate <=> Meso-2,6-Diaminoheptanedioate | cytosol | 5.1.1.7 | WP_011864129.1 | -
DAPDC: Diaminopimelate decarboxylase | Meso-2,6-Diaminoheptanedioate + H+ => CO2 + L-Lysine | cytosol | 4.1.1.20 | WP_011864128.1 | -